Organism: Cenchrus purpureus
Source: MapMan bin assignment (PLAZA 5.0)

Genes assigned to this bin (2):
- GWHGAORA028336
- GWHGAORA052774

MapMan bin: Protein modification > phosphorylation > protein kinase (CDC7)
Identifier: 18.4.10
Parent bin: Protein modification > phosphorylation
